MapMan bin: Enzyme classification > EC_1 oxidoreductases > EC_1.8 oxidoreductase acting on sulfur group of donor
Species: Oryza sativa Kitaake
Database: MapMan bin assignment (PLAZA 5.0)
Identifier: 50.1.8
Parent bin: Enzyme classification > EC_1 oxidoreductases

Genes assigned to this bin (1):
- OsKitaake06g052600
